MapMan bin: Lipid metabolism > fatty acid metabolism > endoplasmic reticulum-localized fatty acid elongase (FAE) system > fatty acid elongation complex > 3-hydroxyacyl-CoA dehydratase (HCD)
Species: Beta vulgaris subsp. vulgaris
Database: MapMan bin assignment (MapMan store resource 534)
Identifier: 5.1.6.1.3
Parent bin: Lipid metabolism > fatty acid metabolism > endoplasmic reticulum-localized fatty acid elongase (FAE) system > fatty acid elongation complex

Genes assigned to this bin (1):
- bv6_133690_drys
